Pentose phosphate pathway in Fimbriimonas ginsengisoli Gsoil 348

Class: Carbohydrate degradation. Proteins placed by automatic annotation (unreviewed entries).

Sub-pathway: D-ribulose 5-phosphate from D-glucose 6-phosphate (oxidative stage)
Step 1 of 3: glucose-6-phosphate dehydrogenase (NADP(+)) (EC 1.1.1.49); glucose-6-phosphate dehydrogenase [NAD(P)(+)] (EC 1.1.1.363). Genes: zwf (OP10G_4095, A0A068NVB1)
  D-glucose 6-phosphate + NADP(+) = 6-phospho-D-glucono-1,5-lactone + NADPH + H(+) [RHEA:15841]
Step 2 of 3: 6-phosphogluconolactonase (EC 3.1.1.31). Genes: pgl (OP10G_4096, A0A068NYV1)
  6-phospho-D-glucono-1,5-lactone + H2O = 6-phospho-D-gluconate + H(+) [RHEA:12556]
Step 3 of 3: phosphogluconate dehydrogenase (NADP(+)-dependent, decarboxylating) (EC 1.1.1.44). Genes: OP10G_4094 (A0A068NVR8)
  6-phospho-D-gluconate + NADP(+) = D-ribulose 5-phosphate + CO2 + NADPH [RHEA:10116]
